One subsystem of Aliivibrio_finisterrensis_MAG_01_testmultiplegenomes (TheMEMOLab/SalmonMicrobialGenomeAtlas_SMGA), a genome-scale metabolic model of Aliivibrio finisterrensis: 65 reactions and 10 genes.

1. 10-methyl-3-hydroxy-dodecanoyl-ACP hydro-lyase
   10-methyl-3-hydroxy-dodecanoyl-ACP => 10-methyl-trans-dodec-2-enoyl-ACP + H2O  (cytosol)
   Genes: Aliivibrio_finisterrensis_MAG_01__testmultiplegenomes.RAST.CDS.821

2. 11-methyl-3-hydroxy-dodecanoyl-ACP hydro-lyase
   11-methyl-3-hydroxy-dodecanoyl-ACP => 11-methyl-trans-dodec-2-enoyl-ACP + H2O  (cytosol)
   Genes: Aliivibrio_finisterrensis_MAG_01__testmultiplegenomes.RAST.CDS.821

3. 3-hydroxyacyl-[acyl-carrier-protein] dehydratase (n-C12:0), EC 2.3.1.-, 2.3.1.85, 2.3.1.86
   (R)-3-Hydroxydodecanoyl-[acyl-carrier protein] => H2O + trans-Dodec-2-enoyl-[acyl-carrier protein]  (cytosol)
   Genes: Aliivibrio_finisterrensis_MAG_01__testmultiplegenomes.RAST.CDS.821

4. enoyl-[acyl-carrier-protein] reductase (NADH) (n-C12:0), EC 2.3.1.-
   H+ + NADH + trans-Dodec-2-enoyl-[acyl-carrier protein] => Dodecanoyl-ACP (n-C12:0ACP) + NAD+  (cytosol)
   Genes: Aliivibrio_finisterrensis_MAG_01__testmultiplegenomes.RAST.CDS.588

5. 3-oxoacyl-[acyl-carrier-protein] synthase (n-C14:0), EC 2.3.1.86
   Dodecanoyl-ACP (n-C12:0ACP) + H+ + Malonyl-[acyl-carrier protein] => 3-Oxotetradecanoyl-[acyl-carrier protein] + acyl carrier protein + CO2  (cytosol)
   Genes: Aliivibrio_finisterrensis_MAG_01__testmultiplegenomes.RAST.CDS.1588

6. [Acyl-carrier-protein] acetyltransferase
   CoA + Dodecanoyl-ACP (n-C12:0ACP) <=> acyl carrier protein + Dodecanoyl-CoA (n-C12:0CoA)  (cytosol)

7. Fatty acid biosynthesis (n-C18:0), reversed
   7 acyl carrier protein + 7 CO2 + 8 H2O + 16 NADP+ + Octadecanoyl-ACP (n-C18:0ACP) => Acetoacetyl-ACP + 23 H+ + 7 Malonyl-[acyl-carrier protein] + 16 NADPH  (cytosol)

8. 3-oxoacyl-[acyl-carrier-protein] synthase (n-C10:0), EC 2.3.1.86
   H+ + Malonyl-[acyl-carrier protein] + Octanoyl-ACP (n-C8:0ACP) => 3-Oxodecanoyl-[acyl-carrier protein] + acyl carrier protein + CO2  (cytosol)
   Genes: Aliivibrio_finisterrensis_MAG_01__testmultiplegenomes.RAST.CDS.1588

9. 3-oxoacyl-[acyl-carrier-protein] synthase (n-C12:0), EC 2.3.1.86
   Decanoyl-ACP (n-C10:0ACP) + H+ + Malonyl-[acyl-carrier protein] => 3-Oxododecanoyl-[acyl-carrier protein] + acyl carrier protein + CO2  (cytosol)
   Genes: Aliivibrio_finisterrensis_MAG_01__testmultiplegenomes.RAST.CDS.1588

10. 3-oxoacyl-[acyl-carrier-protein] synthase (n-C16:0), EC 2.3.1.86
   H+ + Malonyl-[acyl-carrier protein] + Myristoyl-ACP (n-C14:0ACP) => 3-Oxohexadecanoyl-[acyl-carrier protein] + acyl carrier protein + CO2  (cytosol)
   Genes: Aliivibrio_finisterrensis_MAG_01__testmultiplegenomes.RAST.CDS.1588

11. 3-oxoacyl-[acyl-carrier-protein] synthase (n-C18:0), EC 2.3.1.41
   H+ + Malonyl-[acyl-carrier protein] + Palmitoyl-ACP (n-C16:0ACP) => 3-Oxooctadecanoyl-[acyl-carrier protein] + acyl carrier protein + CO2  (cytosol)
   Genes: Aliivibrio_finisterrensis_MAG_01__testmultiplegenomes.RAST.CDS.1588

12. 3-oxoacyl-[acyl-carrier-protein] synthase (n-C6:0), EC 2.3.1.86
   Butyryl-ACP (n-C4:0ACP) + H+ + Malonyl-[acyl-carrier protein] => 3-Oxohexanoyl-[acyl-carrier protein] + acyl carrier protein + CO2  (cytosol)
   Genes: Aliivibrio_finisterrensis_MAG_01__testmultiplegenomes.RAST.CDS.1588

13. 3-oxoacyl-[acyl-carrier-protein] synthase (n-C8:0), EC 2.3.1.86
   H+ + Hexanoyl-ACP (n-C6:0ACP) + Malonyl-[acyl-carrier protein] => 3-Oxooctanoyl-[acyl-carrier protein] + acyl carrier protein + CO2  (cytosol)
   Genes: Aliivibrio_finisterrensis_MAG_01__testmultiplegenomes.RAST.CDS.1588

14. beta-ketoacyl-ACP synthase, EC 2.3.1.-, 2.3.1.179, 2.3.1.180
   Acetyl-ACP + H+ + Malonyl-[acyl-carrier protein] => acyl carrier protein + Acetoacetyl-ACP + CO2  (cytosol)
   Genes: Aliivibrio_finisterrensis_MAG_01__testmultiplegenomes.RAST.CDS.1588

15. 3-hydroxy-myristoyl-ACP synthesis
   Dodecanoyl-ACP (n-C12:0ACP) + 2 H+ + Malonyl-[acyl-carrier protein] + NADPH => (R)-3-Hydroxytetradecanoyl-[acyl-carrier protein] + acyl carrier protein + CO2 + NADP+  (cytosol)

16. 3R 3 Hydroxypalmitoyl acyl carrier protein hydro lyase
   H2O + cis-tetradec-7-enoyl-[acyl-carrier protein] (n-C14:1) <=> (R)-3-Hydroxytetradecanoyl-[acyl-carrier protein]  (cytosol)

17. 3-hydroxyacyl-[acyl-carrier-protein] dehydratase (n-C12:1), EC 4.2.1.61
   (R)-3-hydroxy-cis-dodec-5-enoyl-[acyl-carrier protein] => H2O + trans-3-cis-5-dodecenoyl-[acyl-carrier protein]  (cytosol)
   Genes: Aliivibrio_finisterrensis_MAG_01__testmultiplegenomes.RAST.CDS.821

18. 3-hydroxyacyl-[acyl-carrier-protein] dehydratase (n-C14:1), EC 4.2.1.61
   (R)-3-hydroxy-cis-myristol-7-eoyl-[acyl-carrier protein] => H2O + trans-3-cis-7-myristoleoyl-[acyl-carrier protein]  (cytosol)
   Genes: Aliivibrio_finisterrensis_MAG_01__testmultiplegenomes.RAST.CDS.821

19. 14-methyl-3-hydroxy-hexa-decanoyl-ACP hydro-lyase
   14-methyl-3-hydroxy-hexa-decanoyl-ACP => 14-methyl-trans-hexa-dec-2-enoyl-ACP + H2O  (cytosol)
   Genes: Aliivibrio_finisterrensis_MAG_01__testmultiplegenomes.RAST.CDS.821

20. 15-methyl-3-hydroxy-hexa-decanoyl-ACP hydro-lyase
   15-methyl-3-hydroxy-hexa-decanoyl-ACP => 15-methyl-trans-hexa-dec-2-enoyl-ACP + H2O  (cytosol)
   Genes: Aliivibrio_finisterrensis_MAG_01__testmultiplegenomes.RAST.CDS.821

21. 3-hydroxyacyl-[acyl-carrier-protein] dehydratase (n-C16:0), EC 2.3.1.-, 2.3.1.85, 2.3.1.86
   R-3-hydroxypalmitoyl-[acyl-carrier protein] => H2O + trans-Hexadec-2-enoyl-[acyl-carrier protein]  (cytosol)
   Genes: Aliivibrio_finisterrensis_MAG_01__testmultiplegenomes.RAST.CDS.821

22. enoyl-[acyl-carrier-protein] reductase (NADH) (n-C16:0), EC 1.3.1.9
   H+ + NADH + trans-Hexadec-2-enoyl-[acyl-carrier protein] => NAD+ + Palmitoyl-ACP (n-C16:0ACP)  (cytosol)
   Genes: Aliivibrio_finisterrensis_MAG_01__testmultiplegenomes.RAST.CDS.588

23. 3-hydroxyacyl-[acyl-carrier-protein] dehydratase (n-C18:0), EC 2.3.1.-, 4.2.1.-, 4.2.1.61
   (R)-3-Hydroxyoctadecanoyl-[acyl-carrier protein] => H2O + trans-octadec-2-enoyl-[acyl-carrier protein]  (cytosol)
   Genes: Aliivibrio_finisterrensis_MAG_01__testmultiplegenomes.RAST.CDS.821

24. 3-hydroxyacyl-[acyl-carrier-protein] dehydratase (n-C4:0), EC 4.2.1.58
   (3R)-3-Hydroxyacyl-[acyl-carrier protein] => But-2-enoyl-[acyl-carrier protein] + H2O  (cytosol)
   Genes: Aliivibrio_finisterrensis_MAG_01__testmultiplegenomes.RAST.CDS.821

25. enoyl-[acyl-carrier-protein] reductase (NADH) (n-C4:0), EC 2.3.1.-
   But-2-enoyl-[acyl-carrier protein] + H+ + NADH => Butyryl-ACP (n-C4:0ACP) + NAD+  (cytosol)
   Genes: Aliivibrio_finisterrensis_MAG_01__testmultiplegenomes.RAST.CDS.588

26. 4-methyl-3-hydroxy-hexanoyl-ACP hydro-lyase
   4-methyl-3-hydroxy-hexanoyl-ACP => 4-methyl-trans-hex-2-enoyl-ACP + H2O  (cytosol)
   Genes: Aliivibrio_finisterrensis_MAG_01__testmultiplegenomes.RAST.CDS.821

27. 5-methyl-3-hydroxy-hexanoyl-ACP hydro-lyase
   5-methyl-3-hydroxy-hexanoyl-ACP => 5-methyl-trans-hex-2-enoyl-ACP + H2O  (cytosol)
   Genes: Aliivibrio_finisterrensis_MAG_01__testmultiplegenomes.RAST.CDS.821

28. 3-hydroxyacyl-[acyl-carrier-protein] dehydratase (n-C6:0), EC 2.3.1.-, 2.3.1.85, 2.3.1.86
   (R)-3-Hydroxyhexanoyl-[acyl-carrier protein] => H2O + trans-Hex-2-enoyl-[acyl-carrier protein]  (cytosol)
   Genes: Aliivibrio_finisterrensis_MAG_01__testmultiplegenomes.RAST.CDS.821

29. enoyl-[acyl-carrier-protein] reductase (NADH) (n-C6:0), EC 2.3.1.-
   H+ + NADH + trans-Hex-2-enoyl-[acyl-carrier protein] => Hexanoyl-ACP (n-C6:0ACP) + NAD+  (cytosol)
   Genes: Aliivibrio_finisterrensis_MAG_01__testmultiplegenomes.RAST.CDS.588

30. 7-methyl-3-hydroxy-octanoyl-ACP hydro-lyase
   7-methyl-3-hydroxy-octanoyl-ACP => 7-methyl-trans-oct-2-enoyl-ACP + H2O  (cytosol)
   Genes: Aliivibrio_finisterrensis_MAG_01__testmultiplegenomes.RAST.CDS.821

31. 3-hydroxyacyl-[acyl-carrier-protein] dehydratase (n-C8:0), EC 2.3.1.-, 2.3.1.85, 2.3.1.86
   (R)-3-Hydroxyoctanoyl-[acyl-carrier protein] => H2O + trans-Oct-2-enoyl-[acyl-carrier protein]  (cytosol)
   Genes: Aliivibrio_finisterrensis_MAG_01__testmultiplegenomes.RAST.CDS.821

32. enoyl-[acyl-carrier-protein] reductase (NADH) (n-C8:0), EC 2.3.1.-
   H+ + NADH + trans-Oct-2-enoyl-[acyl-carrier protein] => NAD+ + Octanoyl-ACP (n-C8:0ACP)  (cytosol)
   Genes: Aliivibrio_finisterrensis_MAG_01__testmultiplegenomes.RAST.CDS.588

33. acyl-CoA dehydrogenase (hexanoyl-CoA), EC 1.3.99.3
   FAD + Hexanoyl-CoA (n-C6:0CoA) <=> FADH2 + trans-Hex-2-enoyl-CoA  (cytosol)
   Genes: Aliivibrio_finisterrensis_MAG_01__testmultiplegenomes.RAST.CDS.839

34. 3-hydroxyacyl-CoA dehydratase (3-hydroxyhexanoyl-CoA), EC 4.2.1.17, 4.2.1.74
   (S)-3-Hydroxyhexanoyl-CoA <=> H2O + trans-Hex-2-enoyl-CoA  (cytosol)
   Genes: Aliivibrio_finisterrensis_MAG_01__testmultiplegenomes.RAST.CDS.248 or Aliivibrio_finisterrensis_MAG_01__testmultiplegenomes.RAST.CDS.783

35. acyl-CoA dehydrogenase (octanoyl-CoA), EC 1.3.3.6, 1.3.8.7, 1.3.8.8
   FAD + Octanoyl-CoA (n-C8:0CoA) <=> FADH2 + trans-Oct-2-enoyl-CoA  (cytosol)
   Genes: Aliivibrio_finisterrensis_MAG_01__testmultiplegenomes.RAST.CDS.839

36. 3-hydroxyacyl-CoA dehydratase (3-hydroxyoctanoyl-CoA), EC 4.2.1.17, 4.2.1.74
   (S)-3-Hydroxyoctanoyl-CoA <=> H2O + trans-Oct-2-enoyl-CoA  (cytosol)
   Genes: Aliivibrio_finisterrensis_MAG_01__testmultiplegenomes.RAST.CDS.783 or Aliivibrio_finisterrensis_MAG_01__testmultiplegenomes.RAST.CDS.248

37. acyl-CoA dehydrogenase (decanoyl-CoA), EC 1.3.99.3
   Decanoyl-CoA (n-C10:0CoA) + FAD <=> trans-Dec-2-enoyl-CoA + FADH2  (cytosol)
   Genes: Aliivibrio_finisterrensis_MAG_01__testmultiplegenomes.RAST.CDS.839

38. 3-hydroxyacyl-CoA dehydratase (3-hydroxydecanoyl-CoA), EC 4.2.1.17, 4.2.1.74
   (S)-3-Hydroxydecanoyl-CoA <=> trans-Dec-2-enoyl-CoA + H2O  (cytosol)
   Genes: Aliivibrio_finisterrensis_MAG_01__testmultiplegenomes.RAST.CDS.248 or Aliivibrio_finisterrensis_MAG_01__testmultiplegenomes.RAST.CDS.783

39. enoyl-[acyl-carrier-protein] reductase (NADH) (n-C10:0), EC 2.3.1.-
   H+ + NADH + trans-Dec-2-enoyl-[acyl-carrier protein] => Decanoyl-ACP (n-C10:0ACP) + NAD+  (cytosol)
   Genes: Aliivibrio_finisterrensis_MAG_01__testmultiplegenomes.RAST.CDS.588

40. enoyl-[acyl-carrier-protein] reductase (NADH) (n-C14:0), EC 2.3.1.-
   H+ + NADH + trans-Tetradec-2-enoyl-[acyl-carrier protein] => Myristoyl-ACP (n-C14:0ACP) + NAD+  (cytosol)
   Genes: Aliivibrio_finisterrensis_MAG_01__testmultiplegenomes.RAST.CDS.588

41. 3-hydroxyacyl-CoA dehydratase (3-hydroxyisobutyryl-CoA), EC 4.2.1.17
   2-Methylprop-2-enoyl-CoA + H2O => (S)-3-Hydroxyisobutyryl-CoA  (cytosol)
   Genes: Aliivibrio_finisterrensis_MAG_01__testmultiplegenomes.RAST.CDS.248 or Aliivibrio_finisterrensis_MAG_01__testmultiplegenomes.RAST.CDS.783

42. 3-hydroxyacyl-CoA dehydratase (3-hydroxydodecanoyl-CoA), EC 4.2.1.17, 4.2.1.74
   (S)-3-Hydroxydodecanoyl-CoA <=> trans-Dodec-2-enoyl-CoA + H2O  (cytosol)
   Genes: Aliivibrio_finisterrensis_MAG_01__testmultiplegenomes.RAST.CDS.783 or Aliivibrio_finisterrensis_MAG_01__testmultiplegenomes.RAST.CDS.248

43. 3-hydroxyacyl-CoA dehydratase (3-hydroxyhexadecanoyl-CoA), EC 4.2.1.17, 4.2.1.74
   (S)-3-Hydroxyhexadecanoyl-CoA <=> H2O + trans-Hexadec-2-enoyl-CoA  (cytosol)
   Genes: Aliivibrio_finisterrensis_MAG_01__testmultiplegenomes.RAST.CDS.783 or Aliivibrio_finisterrensis_MAG_01__testmultiplegenomes.RAST.CDS.248

44. acyl-CoA dehydrogenase (hexadecanoyl-CoA), EC 1.3.3.6, 1.3.8.7, 1.3.8.8
   FAD + Palmitoyl-CoA (n-C16:0CoA) <=> FADH2 + trans-Hexadec-2-enoyl-CoA  (cytosol)
   Genes: Aliivibrio_finisterrensis_MAG_01__testmultiplegenomes.RAST.CDS.839

45. 2-Methylprop-2-enoyl-CoA (2-Methylbut-2-enoyl-CoA)
   2-methylcrotonoyl-CoA(4-) + H2O <=> (2S,3S)-3-hydroxy-2-methylbutanoyl-CoA(4-)  (cytosol)
   Genes: Aliivibrio_finisterrensis_MAG_01__testmultiplegenomes.RAST.CDS.248 or Aliivibrio_finisterrensis_MAG_01__testmultiplegenomes.RAST.CDS.783

46. 3-hydroxyacyl-CoA dehydrogenase (2-Methylacetoacetyl-CoA), EC 1.1.1.178, 1.1.1.35
   (2S,3S)-3-hydroxy-2-methylbutanoyl-CoA(4-) + NAD+ <=> 2-methylacetoacetyl-CoA(4-) + H+ + NADH  (cytosol)
   Genes: Aliivibrio_finisterrensis_MAG_01__testmultiplegenomes.RAST.CDS.783 or Aliivibrio_finisterrensis_MAG_01__testmultiplegenomes.RAST.CDS.248

47. Fatty-Acid- Coenzyme A Ligase (Tetradecanoate)
   ATP + CoA + tetradecanoate (n-C14:0) => AMP + Diphosphate + Tetradecanoyl-CoA (n-C14:0CoA)  (cytosol)
   Genes: Aliivibrio_finisterrensis_MAG_01__testmultiplegenomes.RAST.CDS.1361 or Aliivibrio_finisterrensis_MAG_01__testmultiplegenomes.RAST.CDS.1524 or Aliivibrio_finisterrensis_MAG_01__testmultiplegenomes.RAST.CDS.1369 or Aliivibrio_finisterrensis_MAG_01__testmultiplegenomes.RAST.CDS.644

48. acyl-CoA dehydrogenase (tetradecanoyl-CoA), EC 1.3.3.6, 1.3.8.7, 1.3.8.8
   FAD + Tetradecanoyl-CoA (n-C14:0CoA) <=> FADH2 + trans-Tetradec-2-enoyl-CoA  (cytosol)
   Genes: Aliivibrio_finisterrensis_MAG_01__testmultiplegenomes.RAST.CDS.839

49. 3-hydroxyacyl-CoA dehydratase (3-hydroxytetradecanoyl-CoA), EC 4.2.1.17, 4.2.1.74
   (S)-3-Hydroxytetradecanoyl-CoA <=> H2O + trans-Tetradec-2-enoyl-CoA  (cytosol)
   Genes: Aliivibrio_finisterrensis_MAG_01__testmultiplegenomes.RAST.CDS.248 or Aliivibrio_finisterrensis_MAG_01__testmultiplegenomes.RAST.CDS.783

50. C160 Fatty Acid Activation
   ATP + CoA + Hexadecanoate (n-C16:0) => AMP + Palmitoyl-CoA (n-C16:0CoA) + Diphosphate  (cytosol)
   Genes: Aliivibrio_finisterrensis_MAG_01__testmultiplegenomes.RAST.CDS.644 or Aliivibrio_finisterrensis_MAG_01__testmultiplegenomes.RAST.CDS.1369 or Aliivibrio_finisterrensis_MAG_01__testmultiplegenomes.RAST.CDS.1524 or Aliivibrio_finisterrensis_MAG_01__testmultiplegenomes.RAST.CDS.1361

51. Fatty-Acid- Coenzyme A Ligase (Hexadecenoate)
   ATP + CoA + Hexadecenoate (n-C16:1) <=> AMP + Hexadecenoyl-CoA (n-C16:1CoA) + Diphosphate  (cytosol)
   Genes: Aliivibrio_finisterrensis_MAG_01__testmultiplegenomes.RAST.CDS.1361 or Aliivibrio_finisterrensis_MAG_01__testmultiplegenomes.RAST.CDS.1369 or Aliivibrio_finisterrensis_MAG_01__testmultiplegenomes.RAST.CDS.644 or Aliivibrio_finisterrensis_MAG_01__testmultiplegenomes.RAST.CDS.1524

52. C180 Fatty Acid Activation
   ATP + CoA + octadecanoate (n-C18:0) => AMP + Diphosphate + Stearoyl-CoA (n-C18:0CoA)  (cytosol)
   Genes: Aliivibrio_finisterrensis_MAG_01__testmultiplegenomes.RAST.CDS.1524 or Aliivibrio_finisterrensis_MAG_01__testmultiplegenomes.RAST.CDS.644 or Aliivibrio_finisterrensis_MAG_01__testmultiplegenomes.RAST.CDS.1369 or Aliivibrio_finisterrensis_MAG_01__testmultiplegenomes.RAST.CDS.1361

53. fatty-acid--CoA ligase (octadecenoate)
   ATP + CoA + octadecenoate (n-C18:1) <=> AMP + Octadecenoyl-CoA (n-C18:1CoA) + Diphosphate  (cytosol)
   Genes: Aliivibrio_finisterrensis_MAG_01__testmultiplegenomes.RAST.CDS.1361 or Aliivibrio_finisterrensis_MAG_01__testmultiplegenomes.RAST.CDS.644 or Aliivibrio_finisterrensis_MAG_01__testmultiplegenomes.RAST.CDS.1369 or Aliivibrio_finisterrensis_MAG_01__testmultiplegenomes.RAST.CDS.1524

54. fatty-acid--CoA ligase (ANTEISO15)
   ATP + CoA + Fatty acid (Anteiso-C15:0) <=> fa4coa,Anteiso-C15:0 CoA Anteisopentadecanoyl-CoA + AMP + Diphosphate  (cytosol)
   Genes: Aliivibrio_finisterrensis_MAG_01__testmultiplegenomes.RAST.CDS.644 or Aliivibrio_finisterrensis_MAG_01__testmultiplegenomes.RAST.CDS.1369 or Aliivibrio_finisterrensis_MAG_01__testmultiplegenomes.RAST.CDS.1524 or Aliivibrio_finisterrensis_MAG_01__testmultiplegenomes.RAST.CDS.1361

55. fatty-acid--CoA ligase (ANTEISO17)
   ATP + CoA + Fatty acid (Anteiso-C17:0) <=> fa12coa,Anteiso-C17:0 CoA Anteisoheptadecanoyl-CoA + AMP + Diphosphate  (cytosol)
   Genes: Aliivibrio_finisterrensis_MAG_01__testmultiplegenomes.RAST.CDS.1361 or Aliivibrio_finisterrensis_MAG_01__testmultiplegenomes.RAST.CDS.644 or Aliivibrio_finisterrensis_MAG_01__testmultiplegenomes.RAST.CDS.1369 or Aliivibrio_finisterrensis_MAG_01__testmultiplegenomes.RAST.CDS.1524

56. fatty-acid--CoA ligase (ISO14)
   ATP + CoA + Fatty acid (Iso-C14:0) <=> AMP + fa1coa,Iso-C14:0 CoA Isotetradecanoyl-CoA + Diphosphate  (cytosol)
   Genes: Aliivibrio_finisterrensis_MAG_01__testmultiplegenomes.RAST.CDS.1524 or Aliivibrio_finisterrensis_MAG_01__testmultiplegenomes.RAST.CDS.644 or Aliivibrio_finisterrensis_MAG_01__testmultiplegenomes.RAST.CDS.1369 or Aliivibrio_finisterrensis_MAG_01__testmultiplegenomes.RAST.CDS.1361

57. fatty-acid--CoA ligase (ISO15)
   ATP + CoA + Fatty acid (Iso-C15:0) <=> AMP + fa3coa,Iso-C15:0 CoA Isopentadecanoyl-CoA + Diphosphate  (cytosol)
   Genes: Aliivibrio_finisterrensis_MAG_01__testmultiplegenomes.RAST.CDS.1361 or Aliivibrio_finisterrensis_MAG_01__testmultiplegenomes.RAST.CDS.1524 or Aliivibrio_finisterrensis_MAG_01__testmultiplegenomes.RAST.CDS.1369 or Aliivibrio_finisterrensis_MAG_01__testmultiplegenomes.RAST.CDS.644

58. fatty-acid--CoA ligase (ISO16)
   ATP + CoA + Fatty acid (iso-C16:0) <=> AMP + fa6coa,Iso-C16:0 CoA Isohexadecanoyl-CoA + Diphosphate  (cytosol)
   Genes: Aliivibrio_finisterrensis_MAG_01__testmultiplegenomes.RAST.CDS.1361 or Aliivibrio_finisterrensis_MAG_01__testmultiplegenomes.RAST.CDS.1369 or Aliivibrio_finisterrensis_MAG_01__testmultiplegenomes.RAST.CDS.644 or Aliivibrio_finisterrensis_MAG_01__testmultiplegenomes.RAST.CDS.1524

59. fatty-acid--CoA ligase (ISO17)
   ATP + CoA + Fatty acid (Iso-C17:0) <=> AMP + fa11coa, Iso-C17:0 CoA Isoheptadecanoyl-CoA + Diphosphate  (cytosol)
   Genes: Aliivibrio_finisterrensis_MAG_01__testmultiplegenomes.RAST.CDS.1524 or Aliivibrio_finisterrensis_MAG_01__testmultiplegenomes.RAST.CDS.1369 or Aliivibrio_finisterrensis_MAG_01__testmultiplegenomes.RAST.CDS.644 or Aliivibrio_finisterrensis_MAG_01__testmultiplegenomes.RAST.CDS.1361

60. 3-hydroxyacyl-CoA dehydrogenase (acetoacetyl-CoA), EC 1.1.1.35
   Acetoacetyl-CoA + H+ + NADH <=> (S)-3-hydroxybutanoyl-CoA(4-) + NAD+  (cytosol)
   Genes: (Aliivibrio_finisterrensis_MAG_01__testmultiplegenomes.RAST.CDS.248 or Aliivibrio_finisterrensis_MAG_01__testmultiplegenomes.RAST.CDS.783) or (Aliivibrio_finisterrensis_MAG_01__testmultiplegenomes.RAST.CDS.248 or Aliivibrio_finisterrensis_MAG_01__testmultiplegenomes.RAST.CDS.783)

61. 3-hydroxyacyl-CoA dehydratase (3-hydroxybutanoyl-CoA), EC 4.2.1.150, 4.2.1.17, 4.2.1.55
   (S)-3-hydroxybutanoyl-CoA(4-) <=> crotonoyl-CoA(4-) + H2O  (cytosol)
   Genes: Aliivibrio_finisterrensis_MAG_01__testmultiplegenomes.RAST.CDS.248 or Aliivibrio_finisterrensis_MAG_01__testmultiplegenomes.RAST.CDS.783

62. 3-hydroxyacyl-CoA dehydrogenase (3-oxohexanoyl-CoA), EC 1.1.1.211, 1.1.1.35
   3-Oxohexanoyl-CoA + H+ + NADH <=> (S)-3-Hydroxyhexanoyl-CoA + NAD+  (cytosol)
   Genes: Aliivibrio_finisterrensis_MAG_01__testmultiplegenomes.RAST.CDS.783 or Aliivibrio_finisterrensis_MAG_01__testmultiplegenomes.RAST.CDS.248

63. 3-hydroxyacyl-CoA dehydrogenase (3-oxotetradecanoyl-CoA), EC 1.1.1.211, 1.1.1.35
   3-Oxotetradecanoyl-CoA + H+ + NADH <=> (S)-3-Hydroxytetradecanoyl-CoA + NAD+  (cytosol)

64. 3-hydroxyadipyl-CoA dehydrogenase (NADH), EC 1.1.1.157, 1.1.1.35
   (3S)-3-Hydroxyadipyl-CoA + NAD+ => H+ + NADH + 3-Oxoadipyl-CoA  (cytosol)
   Genes: Aliivibrio_finisterrensis_MAG_01__testmultiplegenomes.RAST.CDS.783 or Aliivibrio_finisterrensis_MAG_01__testmultiplegenomes.RAST.CDS.248

65. Myristoyl acyl carrier protein synthase
   H+ + NADH + cis-tetradec-7-enoyl-[acyl-carrier protein] (n-C14:1) => Myristoyl-ACP (n-C14:0ACP) + NAD+  (cytosol)

Genes: Aliivibrio_finisterrensis_MAG_01__testmultiplegenomes.RAST.CDS.821, Aliivibrio_finisterrensis_MAG_01__testmultiplegenomes.RAST.CDS.1588, Aliivibrio_finisterrensis_MAG_01__testmultiplegenomes.RAST.CDS.839, Aliivibrio_finisterrensis_MAG_01__testmultiplegenomes.RAST.CDS.588, Aliivibrio_finisterrensis_MAG_01__testmultiplegenomes.RAST.CDS.248, Aliivibrio_finisterrensis_MAG_01__testmultiplegenomes.RAST.CDS.783, Aliivibrio_finisterrensis_MAG_01__testmultiplegenomes.RAST.CDS.1361, Aliivibrio_finisterrensis_MAG_01__testmultiplegenomes.RAST.CDS.1524, Aliivibrio_finisterrensis_MAG_01__testmultiplegenomes.RAST.CDS.1369, Aliivibrio_finisterrensis_MAG_01__testmultiplegenomes.RAST.CDS.644

Subsystem: Fatty acid synthesis